One subsystem of Gut microbiome atlas model msp_0749, a genome-scale metabolic model of unclassified Sutterella (metagenomic species pangenome msp_0749): 6 reactions.
The model file names no subsystems; reactions are grouped by the subsystem or pathway that their identifiers have in BiGG, VMH, KEGG or MetaCyc, so a group may be only a fragment of its pathway.

1. Propanoyl-CoA:carbon-dioxide ligase (ADP-forming), EC 6.4.1.3
   ATP + Propionyl-CoA + H2CO3 => ADP + Phosphate + H+ + D-methylmalonyl-CoA  (cytosol)

2. (S)-Methylmalonate semialdehyde:NAD+ oxidoreductase, EC 1.2.1.3
   H2O + NAD + 3-Oxo-2-methylpropanoate => NADH + 2 H+ + Methylmalonate  (cytosol)

3. 3-Hydroxyisopentyl-CoA hydro-lyase, EC 4.2.1.17
   3-Hydroxyisovaleryl-CoA => H2O + Dimethylacryloyl-CoA  (cytosol)

4. 3-Methylcrotonoyl-CoA:carbon-dioxide ligase (ADP-forming), EC 6.4.1.4
   ATP + H2CO3 + Dimethylacryloyl-CoA <=> ADP + Phosphate + H+ + 3-Methylglutaconyl-CoA  (cytosol)

5. (2S,3S)-3-Hydroxy-2-methylbutanoyl-CoA hydro-liase, EC 4.2.1.17
   2-methyl-3-hydroxy-butyryl-CoA <=> H2O + Tiglyl-CoA  (cytosol)

6. (S)-3-Hydroxyisobutyryl-CoA hydro-lyase, EC 4.2.1.17
   H2O + Methacrylyl-CoA <=> (S)-3-Hydroxyisobutyryl-CoA  (cytosol)

Subsystem: Valine, leucine and isoleucine degradation